A KEGG organism pathway
Organism: Gemella sanguinis (Prokaryotes > Bacteria > Bacilli > Gemella)
Derived from the reference map by orthology, which does not show that the pathway is active here.
Only part of this genome's gene assignments is listed here.

## Reaction sequence 1 (genes listed for only part of it)
1. Acetyl-CoA <=> Acetoacetyl-CoA. 2 Acetyl-CoA <=> CoA + Acetoacetyl-CoA (R00238, EC 2.3.1.9). Catalysed by acetyl-CoA C-acetyltransferase: FOC50_04830.
2. Acetoacetyl-CoA + Acetyl-CoA => (S)-3-Hydroxy-3-methylglutaryl-CoA. (S)-3-Hydroxy-3-methylglutaryl-CoA + CoA <=> Acetyl-CoA + H2O + Acetoacetyl-CoA (R01978, EC 2.3.3.10). Catalysed by hydroxymethylglutaryl-CoA synthase: FOC50_04825.
3. (S)-3-Hydroxy-3-methylglutaryl-CoA => (R)-Mevalonate. Reaction R02082.
4. (R)-Mevalonate => (R)-5-Phosphomevalonate. ATP + (R)-Mevalonate <=> ADP + (R)-5-Phosphomevalonate (R02245, EC 2.7.1.36). Catalysed by mevalonate kinase: mvk (FOC50_05620).
5. (R)-5-Phosphomevalonate => (R)-5-Diphosphomevalonate. Reaction R03245.
6. (R)-5-Diphosphomevalonate => Isopentenyl diphosphate. ATP + (R)-5-Diphosphomevalonate <=> ADP + Orthophosphate + Isopentenyl diphosphate + CO2 (R01121, EC 4.1.1.33). Catalysed by diphosphomevalonate decarboxylase: mvaD (FOC50_05615).
7. Isopentenyl diphosphate <=> Dimethylallyl diphosphate. Reaction R01123.

The pathway described above: Terpenoid backbone biosynthesis - Gemella sanguinis
KEGG pathway gsa00900
Class: Metabolism > Metabolism of terpenoids and polyketides
